Organism: Christensenella minuta DSM 22607, genome GCF_003628755.1 (Clostridia); 18 of 23 orthologous groups of one pathway present.

- AroGA, 3-deoxy-D-arabino-heptulosonate 7-phosphate (DAHP) synthase (COG2876; EC 2.5.1.54): B1H56_RS04495 (WP_066518478.1, 334 aa), B1H56_RS04500 (WP_066518477.1, 337 aa)
- AroB, 3-dehydroquinate synthetase (COG0337; EC 4.2.3.4): B1H56_RS04490 (WP_066518484.1, 339 aa)
- AroQ, 3-dehydroquinate dehydratase (COG0757; EC 4.2.1.10): B1H56_RS04460 (WP_066519269.1, 144 aa)
- AroE, Shikimate 5-dehydrogenase (COG0169; EC 1.1.1.25): B1H56_RS03055 (WP_066523642.1, 317 aa), B1H56_RS04465 (WP_066518498.1, 276 aa)
- AroK, Shikimate kinase (COG0703; EC 2.7.1.71): B1H56_RS04470 (WP_066518496.1, 166 aa)
- AroA, 5-enolpyruvylshikimate-3-phosphate synthase (COG0128; EC 2.5.1.19): B1H56_RS04485 (WP_066739944.1, 414 aa)
- AroC, Chorismate synthase (COG0082; EC 4.2.3.5): B1H56_RS04480 (WP_066518491.1, 358 aa)
- PheA, Chorismate mutase (COG1605; EC 5.4.99.5): B1H56_RS04475 (WP_066518494.1, 374 aa)
- PheA2, Prephenate dehydratase (COG0077; EC 4.2.1.51): B1H56_RS04475 (WP_066518494.1, 374 aa)
- TyrA, Prephenate dehydrogenase (COG0287; EC 1.3.1.12): B1H56_RS08465 (WP_066523173.1, 273 aa)
- TrpE, Anthranilate/para-aminobenzoate synthases component I (COG0147): B1H56_RS01920 (WP_066520676.1, 488 aa)
- PabA, Anthranilate/para-aminobenzoate synthase component II (glutamine amidotransferase) (COG0512): B1H56_RS01925 (WP_066520491.1, 552 aa)
- TrpD, Anthranilate phosphoribosyltransferase glycosyltransferase domain (COG0547; EC 2.4.2.18): B1H56_RS01925 (WP_066520491.1, 552 aa)
- TrpF, Phosphoribosylanthranilate isomerase (COG0135; EC 5.3.1.24): B1H56_RS01935 (WP_066520496.1, 203 aa)
- TrpC, Indole-3-glycerol phosphate synthase (COG0134; EC 4.1.1.48): B1H56_RS01930 (WP_066520494.1, 259 aa)
- TrpA, Tryptophan synthase alpha chain (COG0159; EC 4.2.1.20): B1H56_RS01945 (WP_066520501.1, 259 aa)
- TrpB, Tryptophan synthase beta chain (COG0133; EC 4.2.1.20): B1H56_RS01940 (WP_066520499.1, 395 aa)
- TrpB2, Predicted alternative tryptophan synthase beta-subunit (paralog of TrpB) (COG1350; EC 4.2.1.20): B1H56_RS02490 (WP_066521511.1, 457 aa)
Not found in this genome: AroG1 (COG0722), AroG2 (COG3200), AroD (COG0710), AroK2 (COG1685), AroH (COG4401)

Pathway or system: Aromatic amino acid biosynthesis.
